# Multi-process regulation > phosphatidylinositol and inositol phosphate system

Organism: Acer truncatum
Source: MapMan bin assignment (PLAZA 5.0)

Multi-process regulation > phosphatidylinositol and inositol phosphate system > biosynthesis (30):
Atru.chr4.1248, Atru.chr4.179, Atru.chr8.2478, Atru.chr11.926, Atru.chr1.3283, Atru.chr11.437, Atru.chr8.1746, Atru.chr3.1993, Atru.chr13.1873, Atru.chr5.3321, Atru.chr11.2050, Atru.chr13.426, Atru.chr2.30, Atru.chr11.1548, Atru.chr6.1951, Atru.chr5.2983, Atru.chr2.1789, Atru.chr8.615, Atru.chr11.2051, Atru.chr6.1644, Atru.chr9.607, Atru.chr1.1443, Atru.chr13.1334, Atru.chr13.911, Atru.chr6.603,
Atru.chr13.1904, Atru.chr9.1967, Atru.chr12.1329, Atru.chr1.1377, Atru.chr13.1377

Multi-process regulation > phosphatidylinositol and inositol phosphate system > degradation (35):
- Atru.chr7.1768
- Atru.chr4.1504
- Atru.chr10.492
- Atru.chr12.1120
- Atru.chr8.373
- Atru.chr13.2382
- Atru.chr12.952
- Atru.chr8.2264
- Atru.chr12.33_Atru.chr12.34
- Atru.chr13.559
- Atru.chr3.982
- Atru.chr5.1487
- Atru.chr3.4206
- Atru.chr11.2348
- Atru.chr13.1996
- Atru.chr4.135
- Atru.chr1.2379
- Atru.chr3.260
- Atru.chr6.1766
- Atru.chr12.32
- Atru.chr1.4127
- Atru.chr10.140
- Atru.chr5.2597
- Atru.chr3.4210
- Atru.chr8.2265
- Atru.chr3.4208
- Atru.chr8.2434
- Atru.chr3.4211
- Atru.chr3.4212
- Atru.chr4.879
- Atru.chr4.1475
- Atru.BG.236.p
- Atru.chr4.2422
- Atru.chr9.458
- Atru.chr3.2006

Identifier: 27.5
Parent bin: Multi-process regulation
Child terms with annotated genes: Multi-process regulation > phosphatidylinositol and inositol phosphate system > biosynthesis (30); Multi-process regulation > phosphatidylinositol and inositol phosphate system > degradation (35)
